Siroheme biosynthesis in Streptomyces lincolnensis

Class: Porphyrin-containing compound metabolism. Proteins placed by automatic annotation (unreviewed entries).

Sub-pathway: sirohydrochlorin from precorrin-2
Step 1 of 1: precorrin-2 dehydrogenase (EC 1.3.1.76). Genes: SLINC_1742 (A0A1B1M5M2)
  precorrin-2 + NAD(+) = sirohydrochlorin + NADH + 2 H(+) [RHEA:15613]
